Organism: Cyclospora cayetanensis. Proteins placed by automatic annotation (unreviewed entries).

Member: deoxyhypusine monooxygenase (EC 1.14.99.29). Genes: LOC34622572 (A0A6P6RZU1)
  [eIF5A protein]-deoxyhypusine + AH2 + O2 = [eIF5A protein]-hypusine + A + H2O [RHEA:14101]

Pathway: eIF5A hypusination (protein modification) in Cyclospora cayetanensis.
